Protoporphyrin-IX biosynthesis in Arthrobotrys flagrans

Class: Porphyrin-containing compound metabolism. Proteins placed by automatic annotation (unreviewed entries).

Sub-pathway: 5-aminolevulinate from glycine
Step 1 of 1: 5-aminolevulinate synthase (EC 2.3.1.37). Genes: DFL_001304 (A0A437AGQ6)
  succinyl-CoA + glycine + H(+) = 5-aminolevulinate + CO2 + CoA [RHEA:12921]

Sub-pathway: coproporphyrinogen-III from 5-aminolevulinate
Step 1 of 4: porphobilinogen synthase (EC 4.2.1.24). Genes: DFL_009131 (A0A436ZQS7)
  2 5-aminolevulinate = porphobilinogen + 2 H2O + H(+) [RHEA:24064]
Step 2 of 4: hydroxymethylbilane synthase (EC 2.5.1.61). Genes: DFL_004808 (A0A437A5U2)
  4 porphobilinogen + H2O = hydroxymethylbilane + 4 NH4(+) [RHEA:13185]
Step 4 of 4: uroporphyrinogen decarboxylase (EC 4.1.1.37). Genes: DFL_009213 (A0A436ZR06)
  uroporphyrinogen III + 4 H(+) = coproporphyrinogen III + 4 CO2 [RHEA:19865]
  uroporphyrinogen I + 4 H(+) = coproporphyrinogen I + 4 CO2 [RHEA:31239]

Sub-pathway: protoporphyrin-IX from protoporphyrinogen-IX
Step 1 of 1: protoporphyrinogen oxidase (EC 1.3.3.4). Genes: DFL_004271 (A0A437A465)
  protoporphyrinogen IX + 3 O2 = protoporphyrin IX + 3 H2O2 [RHEA:25576]

Not placed at a step:
Other members. Genes: DFL_009602 (A0A436ZSP3), DFL_000332 (A0A437ADF8)
